A KEGG organism pathway
Organism: Pseudooceanicola algae (Prokaryotes > Bacteria > Alphaproteobacteria > Pseudooceanicola)
The steps and any description are KEGG's general ones. This genome's genes are matched to them by orthology.

[Reaction sequence 1 (genes listed for only part of it)]
1) Malonyl-[acyl-carrier protein] => Malonyl-[acp] methyl ester. Reaction R09543. No gene is listed for this step.
2) Malonyl-[acp] methyl ester => 3-Ketoglutaryl-[acp] methyl ester. Malonyl-[acp] methyl ester + Malonyl-[acyl-carrier protein] <=> 3-Ketoglutaryl-[acp] methyl ester + CO2 + Acyl-carrier protein (R10115, EC 2.3.1.179, 2.3.1.41). Catalysed by 3-oxoacyl-[acyl-carrier-protein] synthase I: fabB (PSAL_031470); 3-oxoacyl-[acyl-carrier-protein] synthase II: fabF_2 (PSAL_011630).
3) 3-Ketoglutaryl-[acp] methyl ester => 3-Hydroxyglutaryl-[acp] methyl ester. 3-Ketoglutaryl-[acp] methyl ester + NADPH + H+ <=> 3-Hydroxyglutaryl-[acp] methyl ester + NADP+ (R10116, EC 1.1.1.100). Catalysed by 3-oxoacyl-[acyl-carrier protein] reductase: fabG_1 (PSAL_005120), fabG_2 (PSAL_005670), fabG_3 (PSAL_009380), fabG_4 (PSAL_011650), tsaC1_1 (PSAL_015750), fabG_5 (PSAL_018550), tsaC1_2 (PSAL_030240), fabG_11 (PSAL_034500), ycdF (PSAL_036750).
4) 3-Hydroxyglutaryl-[acp] methyl ester => Enoylglutaryl-[acp] methyl ester. 3-Hydroxyglutaryl-[acp] methyl ester <=> Enoylglutaryl-[acp] methyl ester + H2O (R10117, EC 4.2.1.59). Catalysed by 3-hydroxyacyl-[acyl-carrier-protein] dehydratase: fabZ (PSAL_007300).
5) Enoylglutaryl-[acp] methyl ester => Glutaryl-[acp] methyl ester. Enoylglutaryl-[acp] methyl ester + NADPH + H+ <=> Glutaryl-[acp] methyl ester + NADP+ (R10118, EC 1.3.1.10). Catalysed by enoyl-[acyl-carrier protein] reductase I: fabI_1 (PSAL_010640), fabI_2 (PSAL_031480).
6) Glutaryl-[acp] methyl ester => 3-Ketopimeloyl-[acp] methyl ester. Glutaryl-[acp] methyl ester + Malonyl-[acyl-carrier protein] <=> 3-Ketopimeloyl-[acp] methyl ester + CO2 + Acyl-carrier protein (R10119, EC 2.3.1.179, 2.3.1.41). Catalysed by 3-oxoacyl-[acyl-carrier-protein] synthase I: fabB; 3-oxoacyl-[acyl-carrier-protein] synthase II: fabF_2.
7) 3-Ketopimeloyl-[acp] methyl ester => 3-Hydroxypimeloyl-[acp] methyl ester. 3-Ketopimeloyl-[acp] methyl ester + NADPH + H+ <=> 3-Hydroxypimeloyl-[acp] methyl ester + NADP+ (R10120, EC 1.1.1.100). Catalysed by 3-oxoacyl-[acyl-carrier protein] reductase: fabG_1, fabG_2, fabG_3, fabG_4, tsaC1_1, fabG_5, tsaC1_2, fabG_11, ycdF.
8) 3-Hydroxypimeloyl-[acp] methyl ester => Enoylpimeloyl-[acp] methyl ester. 3-Hydroxypimeloyl-[acp] methyl ester <=> Enoylpimeloyl-[acp] methyl ester + H2O (R10121, EC 4.2.1.59). Catalysed by 3-hydroxyacyl-[acyl-carrier-protein] dehydratase: fabZ.
9) Enoylpimeloyl-[acp] methyl ester => Pimeloyl-[acyl-carrier protein] methyl ester. Enoylpimeloyl-[acp] methyl ester + NADPH + H+ <=> Pimeloyl-[acyl-carrier protein] methyl ester + NADP+ (R10122, EC 1.3.1.10). Catalysed by enoyl-[acyl-carrier protein] reductase I: fabI_1, fabI_2.
10) Pimeloyl-[acyl-carrier protein] methyl ester => Pimeloyl-[acyl-carrier protein]. Reaction R09725. No gene is listed for this step.

[Further reactions]
- Biotin => Biotinyl-5'-AMP. ATP + Biotin <=> Diphosphate + Biotinyl-5'-AMP (R01074, EC 6.3.4.15). Catalysed by BirA family transcriptional regulator, biotin operon repressor / biotin---[acetyl-CoA-carboxylase] ligase: birA (PSAL_005030).
- Biotinyl-5'-AMP => Holo-[carboxylase]. Biotinyl-5'-AMP + Apo-[carboxylase] <=> AMP + Holo-[carboxylase] (R05145, EC 6.3.4.15). Catalysed by BirA family transcriptional regulator, biotin operon repressor / biotin---[acetyl-CoA-carboxylase] ligase: birA.
- Biotin sulfoxide => Biotin. Biotin sulfoxide + NADPH + H+ <=> Biotin + NADP+ + H2O (R10127, EC 1.-.-.-). Catalysed by biotin/methionine sulfoxide reductase: dmsA (PSAL_009370).

The pathway described above: Biotin metabolism - Pseudooceanicola algae
KEGG pathway palw00780
Class: Metabolism > Metabolism of cofactors and vitamins
